A KEGG organism pathway
Organism: Microbacterium sediminis (Prokaryotes > Bacteria > Actinomycetota > Microbacterium)
Genes are placed on KEGG's reference pathway by orthology. The organism may not use every step.

## Genes
- secD (E3O41_06380): protein translocase subunit SecD [K03072]
- secF (E3O41_06385): protein translocase subunit SecF [K03074]
- secE (E3O41_10660): preprotein translocase subunit SecE [K03073]
- secG (E3O41_06060): preprotein translocase subunit SecG [K03075]
- secY (E3O41_11470): preprotein translocase subunit SecY [K03076]
- E3O41_06375: preprotein translocase subunit YajC [K03210]
- yidC (E3O41_13285): membrane protein insertase YidC [K03217]
- secA (E3O41_09605): preprotein translocase subunit SecA [K03070; EC 7.4.2.8]
- ftsY (E3O41_07780): signal recognition particle-docking protein FtsY [K03110]
- E3O41_07730: signal recognition particle protein [K03106; EC 3.6.5.4]
- E3O41_08540: twin-arginine translocase TatA/TatE family subunit [K03116]
- E3O41_05620: Sec-independent protein translocase TatB [K03117]
- tatC (E3O41_08535): twin-arginine translocase subunit TatC [K03118]

This pathway is Bacterial secretion system - Microbacterium sediminis.
KEGG pathway msed03070
Class: Environmental Information Processing > Membrane transport

Gram-negative bacteria secrete a wide range of proteins whose functions include biogenesis of organelles, such as pilli and flagella, nutrient acquisition, virulence, and efflux of drugs and other toxins. Six distinct secretion systems have been shown to mediate protein export through the inner and outer membranes of Gram-negative bacteria. These pathways are highly conserved throughout the Gram-negative bacterial species. In Gram-positive bacteria, secreted proteins are commonly translocated across the single membrane by the Sec pathway or the two-arginine (Tat) pathway.
